Organism: Schrenkiella parvula
Source: MapMan bin assignment (PLAZA 5.0)

Genes assigned to this bin (1):
- Sp7g04200

MapMan bin: Redox homeostasis > glutathione-based redox regulation > glutathione degradation > oxoprolinase
Identifier: 10.3.2.2
Parent bin: Redox homeostasis > glutathione-based redox regulation > glutathione degradation
